Target: Cox11
Organism: Mus musculus (translated from human by orthology)
Evidence: text mining, prediction, high-throughput screens or automatic expansion of pathway diagrams; not curated as such by hand
Identifier: Q6P8I6
Protein name: Cytochrome c oxidase assembly protein COX11, mitochondrial

Text-mined or predicted regulation:
1. Transcription factors without a cited paper, each regulates transcription of Cox11: Brca1, Nr3c1, Zbtb33 [ENCODE-proximal]; Cebpa, Ctcf, Hnf4a, Stat1 [PAZAR, DoRothEA confidence D]; Ets1 [ENCODE-proximal, PAZAR, DoRothEA confidence D]